S-adenosyl-L-methionine biosynthesis in Lactobacillus pasteurii DSM 23907 = CRBIP 24.76

Class: Amino-acid biosynthesis. Proteins placed by automatic annotation (unreviewed entries).

Sub-pathway: S-adenosyl-L-methionine from L-methionine
Step 1 of 1: methionine adenosyltransferase (EC 2.5.1.6). Genes: metK (BN53_07040, I7JYU1)
  L-methionine + ATP + H2O = S-adenosyl-L-methionine + phosphate + diphosphate [RHEA:21080]
